Citric Acid Cycle in Bartonella taylorii 8TBB
Subsystem of EMBL GEMs Bartonella taylorii 8TBB, a genome-scale metabolic model of Bartonella taylorii 8TBB. It holds 9 reactions and 8 genes.
The model file names no subsystems; reactions are grouped by the subsystem or pathway that their identifiers have in BiGG, VMH, KEGG or MetaCyc, so a group may be only a fragment of its pathway.

- CoA + S Succinyldihydrolipoamide → Succinyl-CoA + Dihydrolipoamide in the cytosol. Oxoglutarate dehydrogenase (dihydrolipoamide S-succinyltransferase) (EC 2.3.1.61), encoded by WP_004858040.1.
- ATP + CoA + Succinate ⇌ ADP + Phosphate + Succinyl-CoA in the cytosol. Succinyl-CoA synthetase (ADP-forming) (EC 6.2.1.5), encoded by WP_004858043.1 and WP_004858045.1.
- Fumarate + H2O ⇌ L-Malate in the cytosol. Fumarase (EC 4.2.1.2), encoded by WP_004861157.1.
- L-Malate + NAD+ ⇌ H+ + NADH + Oxaloacetate in the cytosol. Malate dehydrogenase (EC 1.1.1.37), encoded by WP_004858047.1.
- Acetyl-CoA + H2O + Oxaloacetate → Citrate + CoA + H+ in the cytosol. Citrate synthase (EC 2.3.3.3), encoded by WP_004860093.1.
- Citrate ⇌ Isocitrate in the cytosol. Aconitase (EC 4.2.1.3), encoded by WP_004858326.1.
- Cis-Aconitate + H2O ⇌ Isocitrate in the cytosol. Aconitase (half-reaction B, Isocitrate hydro-lyase) (EC 4.2.1.3), encoded by WP_004858326.1.
- Isocitrate + NADP+ ⇌ 2-Oxoglutarate + CO2 + NADPH in the cytosol. Isocitrate dehydrogenase (NADP) (EC 1.1.1.42), encoded by WP_004859077.1.
- Citrate ⇌ Cis-Aconitate + H2O in the cytosol. Aconitase (half-reaction A, Citrate hydro-lyase) (EC 4.2.1.3), encoded by WP_004858326.1.